AKT phosphorylates targets in the cytosol

Organism: Rattus norvegicus
Source: Reactome R-RNO-198323; GO: phosphatidylinositol 3-kinase/protein kinase B signal transduction (GO:0043491)

Inferred computationally, by protein orthology, from the curated human pathway; names of forms and residue numbers follow that pathway's proteins.

Part of: PI3K/AKT Signaling

Steps (the source gives no order):

Step 1. AKT phosphorylates MDM2
2 ATP + A0A8I6G5V3 → p-S166,S188-MDM2 homologue A0A8I6G5V3 + 2 ADP
Compartment: cytosol
Catalysed by: Active AKT, protein serine/threonine kinase activity (active unit: Active AKT) (EC 2.7.11.-)
Where:
  p-S166,S188-MDM2 homologue A0A8I6G5V3: with O-phospho-L-serine at 166, O-phospho-L-serine at 188
  Active AKT = any of p-T308,S473-AKT1 (Akt1), Phospho-Akt2, Phospho-Akt3
  p-T308,S473-AKT1 (Akt1): with O-phospho-L-threonine at 308, O-phospho-L-serine at 473
  Phospho-Akt2: with O-phospho-L-threonine at 309, O-phospho-L-serine at 474
  Phospho-Akt3: with O-phospho-L-threonine at 305, O-phospho-L-serine at 472
Evidence (PubMed): 15527798, 11715018, 15169778, 11504915
Follows, from another pathway: MDM2 translocates to the cytosol (in Regulation of TP53 Degradation)
Leads on, in another pathway, to: MDM2 translocates to the nucleus (in Regulation of TP53 Degradation)

Step 2. AKT phosphorylates AKT1S1 (PRAS40)
AKT1S1 + 2 ATP → phospho-Akt1s1 {O-phospho-L-serine at 183, O-phospho-L-threonine at 246, O-phospho-L-serine at 221} + 2 ADP
Compartment: cytosol
Catalysed by: Active AKT, protein serine/threonine kinase activity (active unit: Active AKT) (EC 2.7.11.-)
Evidence (PubMed): 12524439, 14973226, 17277771

Step 3. AKT phosphorylates MKRN1
MKRN1 + ATP → phospho-Mkrn1 + ADP
Compartment: cytosol
Catalysed by: Active AKT, protein serine/threonine kinase activity (active unit: Active AKT) (EC 2.7.11.-)
Where:
  phospho-Mkrn1: with O-phospho-L-serine at 109
Evidence (PubMed): 26183061
Leads on, in another pathway, to: MKRN1 polyubiquitinates PTEN (in Regulation of PTEN stability and activity)

Step 4. AKT phosphorylates caspase-9
CASP9(1-416) + ATP → phospho-Casp9 {O-phospho-L-serine at 196} + ADP
Compartment: cytosol
Catalysed by: Active AKT, protein serine/threonine kinase activity (active unit: Active AKT) (EC 2.7.11.-)
Evidence (PubMed): 9812896

Step 5. AKT phosphorylates IKKalpha
ATP + CHUK → p-T23-CHUK + ADP
Compartment: cytosol
Catalysed by: Active AKT, protein serine/threonine kinase activity (active unit: Active AKT) (EC 2.7.11.-)
Where:
  p-T23-CHUK: with O-phospho-L-threonine at 23
Evidence (PubMed): 10485710

Step 6. AKT phosphorylates p21Cip1 and p27Kip1
ATP + p21,p27 → p-T-CDKN1A/B + ADP
Compartment: cytosol
Catalysed by: Active AKT, protein serine/threonine kinase activity (active unit: Active AKT) (EC 2.7.11.-)
Where:
  p21,p27 = any of A0A8I5ZZ18, CDKN1B
  p-T-CDKN1A/B = any of p-T145-CDKN1A homologue A0A8I5ZZ18, phospho-Cdkn1b {O-phospho-L-threonine at 157}
  p-T145-CDKN1A homologue A0A8I5ZZ18: with O-phospho-L-threonine at 145
Evidence (PubMed): 11231573, 12244303

Step 7. AKT phosphorylates TSC2, inhibiting it
2 ATP + TSC2 → phospho-Tsc2 {O-phospho-L-serine at 939, O-phospho-L-threonine at 1462} + 2 ADP
Compartment: cytosol
Catalysed by: Active AKT, protein serine/threonine kinase activity (active unit: Active AKT) (EC 2.7.11.-)
Evidence (PubMed): 12150915, 12172553
Leads on, in another pathway, to: p-S939,T1462-TSC2 binding to 14-3-3 dimer is negatively regulated by DDIT4 (in TP53 Regulates Metabolic Genes)

Genes (11): A0A8I5ZZ18, A0A8I6G5V3, Akt1, Akt1s1, Akt2, Akt3, Casp9, Cdkn1b, Chuk, Mkrn1, Tsc2